NAC004 targets
Arabidopsis thaliana, PlantRegMap

Transcription factor gene: AT1G02230
Family: NAC
Product: NAC domain containing protein 4
Method: promoter motif matches that lie in conserved elements or pass the FunTFBS conservation filter

Targets with a functional binding site (FunTFBS) (43):
ABCG26, AT1G03440, AT1G21520, AT1G58120, AT1G58122, AT1G61610, AT1G79910, AT2G29040, AT2G38830, AT2G41730, AT2G47890, AT3G16200, AT3G25960, AT3G26720, AT3G45730, AT3G46080, AT3G48346, AT3G52110, AT3G55650, AT3G59930, AT4G04404, AT4G15955, AT4G26180, AT5G13140, AT5G38250,
AT5G40080, AT5G52750, AT5G53240, AT5G55270, AT5G62970, AT5G66005, AT5G66010, ATL1F, bZIP43, DREB19, GR1, PBD1, PERK11, PHOT1, RAD51, RHL41, TEJ, ZAT7

Targets with a motif in a conserved element (204):
AGC2-1 AOX1A APX3 ARFD1B AT1G01725 AT1G04810 AT1G05370 AT1G06330 AT1G07500 AT1G08910 AT1G10220 AT1G13310 AT1G15420 AT1G15430 AT1G21340 AT1G22510 AT1G23270 AT1G23450 AT1G30757 AT1G51160 AT1G52315 AT1G52680 AT1G55450 AT1G68850 AT1G69630
AT1G74140 AT1G77150 AT1G78010 AT2G01554 AT2G04920 AT2G07752 AT2G07753 AT2G07761 AT2G07762 AT2G10450 AT2G15640 AT2G18193 AT2G20320 AT2G20970 AT2G32730 AT2G33000 AT2G34040 AT2G34450 AT2G34460 AT2G37310 AT2G37320 AT2G38640 AT2G40990 AT2G46190 AT3G02650
AT3G03060 AT3G03870 AT3G07640 AT3G09975 AT3G10930 AT3G13900 AT3G15380 AT3G18670 AT3G18700 AT3G18870 AT3G18880 AT3G25290 AT3G27150 AT3G27865 AT3G27880 AT3G47347 AT3G47348 AT3G49400 AT3G52630 AT3G56210 AT3G57350 AT3G57360 AT3G57570 AT3G57900 AT3G57910
AT3G57960 AT3G58150 AT3G60070 AT3G61389 AT3G61390 AT3G61750 AT3G62140 AT4G00165 AT4G01023 AT4G02425 AT4G08895 AT4G09630 AT4G10680 AT4G12590 AT4G15165 AT4G15260 AT4G22758 AT4G24170 AT4G29710 AT4G33310 AT4G34380 AT4G35660 AT4G39230 AT4G39235 AT4G39530
AT5G02220 AT5G02385 AT5G03460 AT5G07790 AT5G08340 AT5G14460 AT5G14730 AT5G14980 AT5G16930 AT5G18130 AT5G19151 AT5G19840 AT5G22870 AT5G24070 AT5G24600 AT5G25320 AT5G25340 AT5G26100 AT5G38610 AT5G40405 AT5G40690 AT5G42092 AT5G44973 AT5G47190 AT5G48690
AT5G49138 AT5G49990 AT5G50120 AT5G53230 AT5G53770 AT5G55980 AT5G56960 AT5G60285 AT5G62065 AT5G65980 ATLIG4 ATMG00340 ATMG00350 ATMG00516 ATMG00670 ATMG00790 ATMG00800 ATMG01130 BBX31 BOR5 CAX6 CIPK22 CLE9 CPK17 CPK34
CYP718 DEG6 EDA5 EXPA12 FLA21 ftsh10 GC4 GDU6 GEX1 GSL11 GulLO6 HDG7 hemf2 IDD12 INP1 KINESIN-13A KNAT5 MAN6 MIF3 MIR164c MIR840 MIR858a MTM1 MYB59 NAC015
NAC044 NAC071 NAC103 NAC13 NAGK NFU2 PAP1 PBA1 PFS2 PHT1;9 RAB1A RLP21 RLP55 ROPGEF8 RPS5B SAC3A SNOR37-2 SPP2 SR1 SRO3 TFIIB TIM8 TRM25 TSO2 UNE1
WRKY33 WRKY50 XIE ZIP1
